One subsystem of EMBL GEMs Bacillus kribbensis DSM 17871, a genome-scale metabolic model of Bacillus kribbensis DSM 17871: 6 reactions and 7 genes.
The model file names no subsystems; reactions are grouped by the subsystem or pathway that their identifiers have in BiGG, VMH, KEGG or MetaCyc, so a group may be only a fragment of its pathway.

- L-Malate + NAD+ => CO2 + NADH + Pyruvate in the cytosol. Malic enzyme (NAD) (EC 1.1.1.39), encoded by WP_026693670.1.
- L-Malate + NADP+ => CO2 + NADPH + Pyruvate in the cytosol. Malic enzyme (NADP) (EC 1.1.1.40), encoded by WP_026695890.1.
- H2O + Diphosphate => H+ + 2 Phosphate in the cytosol. Inorganic diphosphatase (EC 3.6.1.1), encoded by WP_026693664.1 or WP_026694176.1 or WP_026695708.1.
- H2O + Inorganic triphosphate => H+ + Phosphate + Diphosphate in the cytosol. Inorganic triphosphatase (EC 3.6.1.25), encoded by WP_026695708.1.
- CO2 + H2O + Phosphoenolpyruvate => H+ + Oxaloacetate + Phosphate in the cytosol. Phosphoenolpyruvate carboxylase (EC 4.1.1.31), encoded by WP_026695312.1.
- ATP + Oxaloacetate => ADP + CO2 + Phosphoenolpyruvate in the cytosol. Phosphoenolpyruvate carboxykinase (EC 4.1.1.49), encoded by WP_026693587.1.

Subsystem: Anaplerotic Reactions